MapMan bin: Protein modification > targeting peptide maturation > plastid > plastidic signal peptidase (PLSP/TPP)
Species: Arabidopsis thaliana
Database: MapMan bin assignment (MapMan store resource 532)
Identifier: 18.11.3.4
Parent bin: Protein modification > targeting peptide maturation > plastid

Genes assigned to this bin (3):
- PLSP1 (plastidic type i signal peptidase 1)
- Plsp2A (Peptidase S24/S26A/S26B/S26C family protein)
- TPP (thylakoid processing peptide)
